Organism: Flaviflexus salsibiostraticola. Proteins placed by automatic annotation (unreviewed entries).

Sub-pathway: 7,8-dihydroneopterin triphosphate from GTP
Step 1 of 1: GTP cyclohydrolase I (EC 3.5.4.16). Genes: folE (EJO69_06715, A0A3Q8WTM0)
  GTP + H2O = 7,8-dihydroneopterin 3'-triphosphate + formate + H(+) [RHEA:17473]

Pathway: 7,8-dihydroneopterin triphosphate biosynthesis (cofactor biosynthesis) in Flaviflexus salsibiostraticola.
